Pathway: Oxidative phosphorylation - Mesorhizobium loti NZP2037
KEGG pathway mln00190
Organism: Mesorhizobium loti NZP2037 (Prokaryotes > Bacteria > Alphaproteobacteria > Mesorhizobium)
Genes are placed on KEGG's reference pathway by orthology. The organism may not use every step.
Class: Metabolism > Energy metabolism

Reactions:
* Succinate + Quinone => Fumarate + Hydroquinone. Quinone + Succinate <=> Hydroquinone + Fumarate (R02164, EC 1.3.5.1). Catalysed by succinate dehydrogenase flavoprotein subunit: A9174_05170; succinate dehydrogenase iron-sulfur subunit: A9174_05180; succinate dehydrogenase cytochrome b subunit: A9174_05160; succinate dehydrogenase membrane anchor subunit: A9174_05165.
* Ubiquinone + NADH + H+ => Ubiquinol + NAD+. Ubiquinone + NADH + H+ + 4 H+ <=> Ubiquinol + NAD+ + 4 H+ (R11945, EC 7.1.1.2). Catalysed by NADH-quinone oxidoreductase subunit A: A9174_19155; NADH-quinone oxidoreductase subunit B: A9174_19160; NADH-quinone oxidoreductase subunit C: A9174_19165; NADH-quinone oxidoreductase subunit D: A9174_19170; NADH-quinone oxidoreductase subunit E: A9174_19175, A9174_19185; NADH-quinone oxidoreductase subunit F: A9174_19180; NADH-quinone oxidoreductase subunit G: A9174_19190; NADH-quinone oxidoreductase subunit H: A9174_19195; NADH-quinone oxidoreductase subunit I: A9174_19200; NADH-quinone oxidoreductase subunit J: A9174_19205; NADH-quinone oxidoreductase subunit K: A9174_19210; NADH-quinone oxidoreductase subunit L: A9174_19215; NADH-quinone oxidoreductase subunit M: A9174_19220; NADH-quinone oxidoreductase subunit N: A9174_19225.

Other genes on the map:
* A9174_23345: NADH dehydrogenase [K03885; EC 1.6.5.9]
* A9174_11415: ubiquinol-cytochrome c reductase iron-sulfur subunit [K00411; EC 7.1.1.8]
* A9174_11420: cytochrome B [K00412]
* A9174_11425: ribosomal protein P2 [K00413]
* A9174_20955: protoheme IX farnesyltransferase [K02257; EC 2.5.1.141]
* A9174_28445: protoheme IX farnesyltransferase [K02257; EC 2.5.1.141]
* A9174_14145: cytochrome o ubiquinol oxidase subunit IV [K02300]
* A9174_20970: cytochrome C oxidase subunit IV [K02277; EC 7.1.1.9]
* A9174_19625: hypothetical protein [K02276; EC 7.1.1.9]
* A9174_20975: bb3-type cytochrome oxidase subunit IV [K02276; EC 7.1.1.9]
* A9174_20980: cytochrome-c oxidase [K02276; EC 7.1.1.9]
* A9174_28435: cytochrome B562 [K02276; EC 7.1.1.9]
* A9174_19630: cytochrome c oxidase subunit I [K02274; EC 7.1.1.9]
* A9174_20985: cytochrome c oxidase subunit I [K02274; EC 7.1.1.9]
* A9174_28450: cytochrome c oxidase subunit I [K02274; EC 7.1.1.9]
* A9174_19635: cytochrome c oxidase subunit II [K02275; EC 7.1.1.9]
* A9174_20990: cytochrome-c oxidase [K02275; EC 7.1.1.9]
* A9174_28455: cytochrome c oxidase subunit II [K02275; EC 7.1.1.9]
* A9174_28440: cytochrome c oxidase assembly protein [K02258]
* A9174_25195: heme A synthase [K02259; EC 1.17.99.9]
* A9174_13755: cytochrome c oxidase, cbb3-type subunit I [K00404; EC 7.1.1.9]
* A9174_30655: cytochrome c oxidase, cbb3-type subunit I [K00404; EC 7.1.1.9]
* A9174_34350: cytochrome c oxidase, cbb3-type subunit I [K00404; EC 7.1.1.9]
* A9174_13750: cytochrome c oxidase, cbb3-type subunit II [K00405]
* A9174_30650: cytochrome c oxidase, cbb3-type subunit II [K00405]
* A9174_34355: cytochrome c oxidase, cbb3-type subunit II [K00405]
* A9174_13745: nitrogen fixation protein FixQ [K00407]
* A9174_30645: nitrogen fixation protein FixQ [K00407]
* A9174_34360: nitrogen fixation protein FixQ [K00407]
* A9174_13740: cytochrome c oxidase, cbb3-type subunit III [K00406]
* A9174_30640: cytochrome c oxidase, cbb3-type subunit III [K00406]
* A9174_34365: cytochrome c oxidase, cbb3-type subunit III [K00406]
* A9174_14140: cytochrome o ubiquinol oxidase subunit III [K02299]
* A9174_14135: cytochrome o ubiquinol oxidase subunit I [K02298; EC 7.1.1.3]
* A9174_14130: ubiquinol oxidase subunit II [K02297; EC 7.1.1.3]
* A9174_04255: cytochrome D ubiquinol oxidase subunit I [K00425; EC 7.1.1.7]
* A9174_04250: cytochrome BD ubiquinol oxidase subunit II [K00426; EC 7.1.1.7]
* A9174_00320: cytochrome C [K08738]
* A9174_11240: cytochrome C [K08738]
* A9174_20950: cytochrome C [K08738]
* A9174_05895: F0F1 ATP synthase subunit alpha [K02111; EC 7.1.2.2, 7.2.2.1]
* A9174_19485: F0F1 ATP synthase subunit alpha [K02111; EC 7.1.2.2, 7.2.2.1]
* A9174_05905: F0F1 ATP synthase subunit beta [K02112; EC 7.1.2.2, 7.2.2.1]
* A9174_19520: F0F1 ATP synthase subunit beta [K02112; EC 7.1.2.2, 7.2.2.1]
* A9174_05900: F0F1 ATP synthase subunit gamma [K02115]
* A9174_19480: ATPase [K02115]
* A9174_05890: ATP synthase F1 subunit delta [K02113]
* A9174_05915: F0F1 ATP synthase subunit epsilon [K02114]
* A9174_19515: F0F1 ATP synthase subunit epsilon [K02114]
* A9174_19500: ATP synthase F0 subunit A [K02108]
* A9174_28770: F0F1 ATP synthase subunit A [K02108]
* A9174_19490: ATPase [K02109]
* A9174_28755: ATP F0F1 synthase subunit B [K02109]
* A9174_28760: ATP F0F1 synthase subunit B' [K02109]
* A9174_19495: ATP synthase F0 subunit C [K02110]
* A9174_28765: ATP F0F1 synthase subunit C [K02110]
* A9174_05700: inorganic pyrophosphatase [K01507; EC 3.6.1.1]
* A9174_24855: inorganic pyrophosphatase [K01507; EC 3.6.1.1]
* A9174_26435: RNA degradosome polyphosphate kinase [K00937; EC 2.7.4.1]
* A9174_25465: polyphosphate kinase 2 [K22468; EC 2.7.4.34]
* A9174_33405: polyphosphate kinase 2 [K22468; EC 2.7.4.34]

Modules complete in this genome:
* Cytochrome c oxidase, cbb3-type (M00156)
* NADH:quinone oxidoreductase, prokaryotes (M00144)
* Succinate dehydrogenase, prokaryotes (M00149)
* Cytochrome bc1 complex respiratory unit (M00151)
* Cytochrome c oxidase, prokaryotes (M00155)
* Cytochrome o ubiquinol oxidase (M00417)
* F-type ATPase, prokaryotes and chloroplasts (M00157)
